Terpenoid backbone biosynthesis - Methylobacterium nodulans
KEGG pathway mno00900
Organism: Methylobacterium nodulans (Prokaryotes > Bacteria > Alphaproteobacteria > Methylobacterium)
Projected from a reference pathway through KEGG orthologs, so not all of it need apply to this organism.
Class: Metabolism > Metabolism of terpenoids and polyketides

## C5 isoprenoid biosynthesis, non-mevalonate pathway (module M00096, partly present)
(1) D-Glyceraldehyde 3-phosphate + Pyruvate <=> 1-Deoxy-D-xylulose 5-phosphate. Pyruvate + D-Glyceraldehyde 3-phosphate <=> 1-Deoxy-D-xylulose 5-phosphate + CO2 (R05636, EC 2.2.1.7). Catalysed by 1-deoxy-D-xylulose-5-phosphate synthase: Mnod_6796, Mnod_7141.
(2) 1-Deoxy-D-xylulose 5-phosphate => 2-C-Methyl-D-erythritol 4-phosphate. 2-C-Methyl-D-erythritol 4-phosphate + NADP+ <=> 1-Deoxy-D-xylulose 5-phosphate + NADPH + H+ (R05688, EC 1.1.1.267). Catalysed by 1-deoxy-D-xylulose-5-phosphate reductoisomerase: Mnod_1533.
(3) 2-C-Methyl-D-erythritol 4-phosphate => 4-(Cytidine 5'-diphospho)-2-C-methyl-D-erythritol. 2-C-Methyl-D-erythritol 4-phosphate + CTP <=> 4-(Cytidine 5'-diphospho)-2-C-methyl-D-erythritol + Diphosphate (R05633, EC 2.7.7.60). Catalysed by 2-C-methyl-D-erythritol 4-phosphate cytidylyltransferase / 2-C-methyl-D-erythritol 2,4-cyclodiphosphate synthase: Mnod_6536.
(4) 4-(Cytidine 5'-diphospho)-2-C-methyl-D-erythritol => 2-Phospho-4-(cytidine 5'-diphospho)-2-C-methyl-D-erythritol. 4-(Cytidine 5'-diphospho)-2-C-methyl-D-erythritol + ATP <=> 2-Phospho-4-(cytidine 5'-diphospho)-2-C-methyl-D-erythritol + ADP (R05634, EC 2.7.1.148). Catalysed by 4-diphosphocytidyl-2-C-methyl-D-erythritol kinase: Mnod_4379.
(5) 2-Phospho-4-(cytidine 5'-diphospho)-2-C-methyl-D-erythritol => 2-C-Methyl-D-erythritol 2,4-cyclodiphosphate. 2-Phospho-4-(cytidine 5'-diphospho)-2-C-methyl-D-erythritol <=> 2-C-Methyl-D-erythritol 2,4-cyclodiphosphate + CMP (R05637, EC 4.6.1.12). Catalysed by 2-C-methyl-D-erythritol 4-phosphate cytidylyltransferase / 2-C-methyl-D-erythritol 2,4-cyclodiphosphate synthase: Mnod_6536.
(6) 2-C-Methyl-D-erythritol 2,4-cyclodiphosphate => 1-Hydroxy-2-methyl-2-butenyl 4-diphosphate. 2-C-Methyl-D-erythritol 2,4-cyclodiphosphate + 2 Reduced ferredoxin <=> 1-Hydroxy-2-methyl-2-butenyl 4-diphosphate + H2O + 2 Oxidized ferredoxin (R08689, EC 1.17.7.1). Catalysed by (E)-4-hydroxy-3-methylbut-2-enyl-diphosphate synthase: Mnod_5356. Alternatively: 1-Hydroxy-2-methyl-2-butenyl 4-diphosphate + H2O + Oxidized flavodoxin <=> 2-C-Methyl-D-erythritol 2,4-cyclodiphosphate + Reduced flavodoxin (R10859, EC 1.17.7.3). Catalysed by (E)-4-hydroxy-3-methylbut-2-enyl-diphosphate synthase: Mnod_5356.
(7) 1-Hydroxy-2-methyl-2-butenyl 4-diphosphate => Isopentenyl diphosphate. 1-Hydroxy-2-methyl-2-butenyl 4-diphosphate + 2 Reduced ferredoxin + 2 H+ <=> Isopentenyl diphosphate + 2 Oxidized ferredoxin + H2O (R05884, EC 1.17.7.4). Catalysed by 4-hydroxy-3-methylbut-2-en-1-yl diphosphate reductase: Mnod_7260, Mnod_7157.
(8) Isopentenyl diphosphate <=> Dimethylallyl diphosphate. Reaction R01123. No gene is listed for this step.

## C10-C20 isoprenoid biosynthesis, bacteria (module M00364, partly present)
(1) Dimethylallyl diphosphate + Isopentenyl diphosphate => Geranyl diphosphate. Dimethylallyl diphosphate + Isopentenyl diphosphate <=> Diphosphate + Geranyl diphosphate (R01658, EC 2.5.1.1). Catalysed by farnesyl diphosphate synthase: Mnod_7389.
(2) Geranyl diphosphate + Isopentenyl diphosphate => trans,trans-Farnesyl diphosphate. Geranyl diphosphate + Isopentenyl diphosphate <=> Diphosphate + trans,trans-Farnesyl diphosphate (R02003, EC 2.5.1.10). Catalysed by farnesyl diphosphate synthase: Mnod_7389.
(3) trans,trans-Farnesyl diphosphate + Isopentenyl diphosphate => Geranylgeranyl diphosphate. Reaction R02061. No gene is listed for this step.

## Further reactions
* Acetyl-CoA <=> Acetoacetyl-CoA. 2 Acetyl-CoA <=> CoA + Acetoacetyl-CoA (R00238, EC 2.3.1.16, 2.3.1.9). Catalysed by acetyl-CoA C-acetyltransferase: Mnod_6744, Mnod_3980, Mnod_4781, Mnod_7471, Mnod_5240, Mnod_3077, Mnod_5443, Mnod_5917.
* Acetoacetyl-CoA + Acetyl-CoA => (S)-3-Hydroxy-3-methylglutaryl-CoA. (S)-3-Hydroxy-3-methylglutaryl-CoA + CoA <=> Acetyl-CoA + H2O + Acetoacetyl-CoA (R01978, EC 2.3.3.10). Catalysed by hydroxymethylglutaryl-CoA synthase: Mnod_8252.
* trans-Anhydromevalonate 5-phosphate => Isopentenyl phosphate. trans-Anhydromevalonate 5-phosphate <=> Isopentenyl phosphate + CO2 (R12895, EC 4.1.1.126). Catalysed by flavin prenyltransferase: Mnod_3303.
* 1-Hydroxy-2-methyl-2-butenyl 4-diphosphate => Dimethylallyl diphosphate. Dimethylallyl diphosphate + 2 Oxidized ferredoxin + H2O <=> 1-Hydroxy-2-methyl-2-butenyl 4-diphosphate + 2 Reduced ferredoxin + 2 H+ (R08210, EC 1.17.7.4). Catalysed by 4-hydroxy-3-methylbut-2-en-1-yl diphosphate reductase: Mnod_7260, Mnod_7157.
* trans,trans-Farnesyl diphosphate => di-trans,poly-cis-Undecaprenyl diphosphate. trans,trans-Farnesyl diphosphate + 8 Isopentenyl diphosphate <=> di-trans,poly-cis-Undecaprenyl diphosphate + 8 Diphosphate (R06447, EC 2.5.1.31). Catalysed by undecaprenyl diphosphate synthase: Mnod_1536, Mnod_1631.
* trans,trans-Farnesyl diphosphate => all-trans-Octaprenyl diphosphate. trans,trans-Farnesyl diphosphate + 5 Isopentenyl diphosphate <=> all-trans-Octaprenyl diphosphate + 5 Diphosphate (R09248, EC 2.5.1.90). Catalysed by octaprenyl-diphosphate synthase: Mnod_4378.
